Organism: Roseovarius bejariae. Proteins placed by automatic annotation (unreviewed entries).

Sub-pathway: protein N(6)-(lipoyl)lysine from octanoyl-[acyl-carrier-protein]
Step 1 of 2: lipoyl(octanoyl) transferase (EC 2.3.1.181). Genes: lipB (FDP25_14260, A0A844CPR4)
  octanoyl-[ACP] + L-lysyl-[protein] = N(6)-octanoyl-L-lysyl-[protein] + holo-[ACP] + H(+) [RHEA:17665]
Step 2 of 2: lipoyl synthase (EC 2.8.1.8). Genes: lipA (FDP25_01805, A0A844CVL3)
  [[Fe-S] cluster scaffold protein carrying a second [4Fe-4S](2+) cluster] + N(6)-octanoyl-L-lysyl-[protein] + 2 oxidized [2Fe-2S]-[ferredoxin] + 2 S-adenosyl-L-methionine + 4 H(+) = [[Fe-S] cluster scaffold protein] + N(6)-[(R)-dihydrolipoyl]-L-lysyl-[protein] + 4 Fe(3+) + 2 hydrogen sulfide + 2 5'-deoxyadenosine + 2 L-methionine + 2 reduced [2Fe-2S]-[ferredoxin] [RHEA:16585]

Pathway: protein lipoylation via endogenous pathway (protein modification) in Roseovarius bejariae.
